CDP-diacylglycerol biosynthesis in Mycobacterium lehmannii

Class: Phospholipid metabolism. Proteins placed by automatic annotation (unreviewed entries).

Sub-pathway: CDP-diacylglycerol from sn-glycerol 3-phosphate
Step 3 of 3: phosphatidate cytidylyltransferase (EC 2.7.7.41). Genes: AU192_20905 (A0A101A3V2)
  a 1,2-diacyl-sn-glycero-3-phosphate + CTP + H(+) = a CDP-1,2-diacyl-sn-glycerol + diphosphate [RHEA:16229]
